Chorismate biosynthesis in Leptotrichia hofstadii

Class: Metabolic intermediate biosynthesis. Proteins placed by automatic annotation (unreviewed entries).

Sub-pathway: chorismate from D-erythrose 4-phosphate and phosphoenolpyruvate
Step 2 of 7: 3-dehydroquinate synthase (EC 4.2.3.4). Genes: aroB (JCM16775_0436, A0A510JF67)
  7-phospho-2-dehydro-3-deoxy-D-arabino-heptonate = 3-dehydroquinate + phosphate [RHEA:21968]
Step 3 of 7: 3-dehydroquinate dehydratase (EC 4.2.1.10). Genes: aroQ (JCM16775_0878, A0A510JFY2)
  3-dehydroquinate = 3-dehydroshikimate + H2O [RHEA:21096]
Step 4 of 7: shikimate dehydrogenase (NADP(+)) (EC 1.1.1.25). Genes: aroE (JCM16775_0873, A0A510JIT4)
  shikimate + NADP(+) = 3-dehydroshikimate + NADPH + H(+) [RHEA:17737]
Step 5 of 7: shikimate kinase (EC 2.7.1.71). Genes: aroK (JCM16775_0877, A0A510JFR6)
  shikimate + ATP = 3-phosphoshikimate + ADP + H(+) [RHEA:13121]
Step 6 of 7: 3-phosphoshikimate 1-carboxyvinyltransferase (EC 2.5.1.19). Genes: aroA (JCM16775_0440, A0A510JEQ3)
  3-phosphoshikimate + phosphoenolpyruvate = 5-O-(1-carboxyvinyl)-3-phosphoshikimate + phosphate [RHEA:21256]
Step 7 of 7: chorismate synthase (EC 4.2.3.5). Genes: aroC (JCM16775_0442, A0A510JEL9)
  5-O-(1-carboxyvinyl)-3-phosphoshikimate = chorismate + phosphate [RHEA:21020]
